Purine nucleoside salvage in Streptomyces calvus

Class: Purine metabolism. Proteins placed by automatic annotation (unreviewed entries).

Member: purine-nucleoside phosphorylase (EC 2.4.2.1). Genes: FHS33_002841 (A0A142C6V5), CD934_00870 (A0A514JJ79), CD934_19400 (A0A514JTF4)
  a purine D-ribonucleoside + phosphate = a purine nucleobase + alpha-D-ribose 1-phosphate [RHEA:19805]
Member: purine-nucleoside phosphorylase (EC 2.4.2.1). Genes: CD934_12155 (A0A514JPU4)
  a purine 2'-deoxy-D-ribonucleoside + phosphate = a purine nucleobase + 2-deoxy-alpha-D-ribose 1-phosphate [RHEA:36431]
